One subsystem of Gut microbiome atlas model msp_1077, a genome-scale metabolic model of unclassified Lachnospiraceae (metagenomic species pangenome msp_1077): 30 reactions.
The model file names no subsystems; reactions are grouped by the subsystem or pathway that their identifiers have in BiGG, VMH, KEGG or MetaCyc, so a group may be only a fragment of its pathway.

- Acetyl-CoA + L-Serine → CoA + O-Acetyl-L-serine in the cytosol. serine O-acetyltransferase (EC 2.3.1.30), no gene assigned.
- H2S + O-Acetyl-L-serine → Acetate + H+ + L-Cysteine in the cytosol. O3-Acetyl-L-serine acetate-lyase (adding hydrogen sulfide) (EC 2.5.1.47, 2.5.1.65, 4.2.99.8), no gene assigned.
- L-Cysteine + O-Acetyl-L-homoserine ⇌ Acetate + Cystathionine in the cytosol. O-Acetyl-L-homoserine succinate-lyase (adding cysteine) (EC 2.5.1.49, 4.2.99.9), no gene assigned.
- H2O + L-Cysteine → NH3 + Pyruvate + H2S in the cytosol. L-Cysteine L-homocysteine-lyase (deaminating) (EC 4.1.99.1, 4.4.1.1, 4.4.1.8), no gene assigned.
- H2O + L-Cystine ⇌ NH3 + Pyruvate + Thiocysteine in the cytosol. L-Cystine Lysteine-lyase (deaminating) (EC 4.4.1.1, 4.4.1.8), no gene assigned.
- H2S + O-Acetyl-L-homoserine → Acetate + H+ + Homocysteine in the cytosol. O-Acetyl-L-homoserine acetate-lyase (adding methanethiol) (EC 2.5.1.49, 4.2.99.8, 4.2.99.10), no gene assigned.
- S-Adenosyl-L-methionine + Homocysteine → S-Adenosyl-homocysteine + L-Methionine + H+ in the cytosol. S-Adenosyl-L-methionine:L-homocysteine S-methyltransferase (EC 2.1.1.10), no gene assigned.
- H2O + S-Adenosyl-homocysteine ⇌ Adenine + S-Ribosylhomocysteine in the cytosol. S-Adenosyl-L-homocysteine homocysteinylribohydrolase (EC 3.2.2.9), no gene assigned.
- Phosphate + H+ + 5-Methylthioadenosine ⇌ Adenine + methylthioribose-1-phosphate in the cytosol. 5'-Methylthioadenosine:orthophosphate (EC 2.4.2.28), no gene assigned.
- methylthioribose-1-phosphate ⇌ methylthioribulose-1-phosphate in the cytosol. 5-Methylthio-5-deoxy-D-ribose-1-phosphate ketol-isomerase (EC 5.3.1.23), no gene assigned.
- methylthioribulose-1-phosphate → H2O + 2,3-diketo5-methylthio-1-phosphopentane in the cytosol. S-Methyl-5-thio-D-ribulose-1-phosphate hydro-lyase (EC 4.2.1.109), no gene assigned.
- 2,3-diketo5-methylthio-1-phosphopentane ⇌ H+ + 2-Hydroxy-3-keto-5-methylthiopentenyl-1-phosphate in the cytosol. 2,3-diketo-5-methylthiopentyl-1-phosphate enolase (EC 3.1.3.77), no gene assigned.
- H2O + 2-Hydroxy-3-keto-5-methylthiopentenyl-1-phosphate → Phosphate + H+ + 1,2-dihydroxy-3-keto-5-methylthiopentene in the cytosol. 2-hydroxy-3-keto-5-methylthiopentenyl-1-phosphate phophatase (EC 3.1.3.77), no gene assigned.
- O2 + 1,2-dihydroxy-3-keto-5-methylthiopentene → Formate + H+ + 4-methylthio 2-oxobutyrate in the cytosol. 1,2-dihydroxy-5-(methylthio)pent-1-en-3-one:oxygen oxidoreductase (EC 1.13.11.54), no gene assigned.
- L-Glutamate + 4-methylthio 2-oxobutyrate ⇌ 2-Oxoglutarate + L-Methionine in the cytosol. 2-keto-4-methylthiobutyrate transamination (EC 2.6.1.5, 2.6.1.57), no gene assigned.
- 2-Oxoglutarate + L-Cysteine ⇌ L-Glutamate + Mercaptopyruvate in the cytosol. L-Cysteine:2-oxoglutarate aminotransferase (EC 2.6.1.3, 2.6.1.1), no gene assigned.
- 2-Oxoglutarate + L-Cysteate ⇌ L-Glutamate + 3-Sulfopyruvate in the cytosol. L-Cysteate:2-oxoglutarate aminotransferase (EC 2.6.1.1), no gene assigned.
- L-Glutamate + 3-Sulfinopyruvate → 2-Oxoglutarate + 3-Sulfinoalanine in the cytosol. 3-Sulfino-L-alanine:2-oxoglutarate aminotransferase (EC 2.6.1.1), no gene assigned.
- H2O + ATP + L-Methionine ⇌ Phosphate + PPi + S-Adenosyl-L-methionine in the cytosol. ATP:L-methione S-adenosyltransferase (EC 2.5.1.6), no gene assigned.
- S-Adenosyl-L-methionine + H+ → CO2 + S-Adenosylmethioninamine in the cytosol. S-Adenosyl-L-methionine carboxy-lyase (EC 4.1.1.50), no gene assigned.
- Putrescine + S-Adenosylmethioninamine → H+ + 5-Methylthioadenosine + Spermidine in the cytosol. S-Adenosylmethioninamine:putrescine 3-aminopropyltransferase (EC 2.5.1.16), no gene assigned.
- Spermidine + S-Adenosylmethioninamine → H+ + 5-Methylthioadenosine + Spermine in the cytosol. S-Adenosylmethioninamine:putrescine 3-aminopropyltransferase (EC 2.5.1.16, 2.5.1.22), no gene assigned.
- 5-Methyltetrahydrofolate + Homocysteine → L-Methionine + Tetrahydrofolate in the cytosol. 5-Methyltetrahydrofolate:L-homocysteine S-methyltransferase (EC 2.1.1.13, 2.1.1.14), no gene assigned.
- H2S + O-Succinyl-L-homoserine → Succinate + H+ + Homocysteine in the cytosol. O-Succinyl-L-homoserine succinate-lyase (adding cysteine) (EC 2.5.1.48, 4.2.99.9, 2.5.1.-), no gene assigned.
- Acetyl-CoA + L-Homoserine → CoA + O-Acetyl-L-homoserine in the cytosol. Acetyl-CoA:L-homoserine O-acetyltransferase (EC 2.3.1.31), no gene assigned.
- H2S2O3 + O-Acetyl-L-homoserine + trdrd → Acetate + Sulfite + Homocysteine + trdox in the cytosol. O-Acetyl-L-homoserine acetate-lyase (adding methanethiol) (EC 2.5.1.49), no gene assigned.
- Succinyl-CoA + L-Homoserine → CoA + O-Succinyl-L-homoserine in the cytosol. Succinyl-CoA:L-homoserine O-succinyltransferase (EC 2.3.1.46), no gene assigned.
- H2O + O-Succinyl-L-homoserine → NH3 + Succinate + H+ + 2-Oxobutyrate in the cytosol. O-Succinyl-L-homoserine succinate-lyase (adding cysteine) (EC 2.5.1.48, 4.2.99.9), no gene assigned.
- H2O + D-Cysteine → NH3 + Pyruvate + H2S in the cytosol. D-Cysteine sulfide-lyase (deaminating) (EC 4.4.1.15), no gene assigned.
- H2O + L-Cysteate → NH3 + Pyruvate + Sulfite in the cytosol. L-cysteate bisulfite-lyase (deaminating) (EC 4.4.1.25), no gene assigned.

Subsystem: Cysteine and methionine metabolism